Organism: Triticum turgidum
Source: MapMan bin assignment (PLAZA 5.0)

Genes assigned to this bin (2):
- TRITD2Av1G034270
- TRITD2Bv1G043180

MapMan bin: Cytoskeleton organisation > microfilament network > actin-membrane compartment interaction > NET-type actin-membrane nexus protein families > actin-binding protein (NET3)
Identifier: 20.2.5.1.3
Parent bin: Cytoskeleton organisation > microfilament network > actin-membrane compartment interaction > NET-type actin-membrane nexus protein families
